One subsystem of EMBL GEMs Loktanella hongkongensis DSM 17492, a genome-scale metabolic model of Loktanella hongkongensis DSM 17492: 3 reactions and 5 genes.
The model file names no subsystems; reactions are grouped by the subsystem or pathway that their identifiers have in BiGG, VMH, KEGG or MetaCyc, so a group may be only a fragment of its pathway.

- Glycolate + O2 → Glyoxylate + Hydrogen peroxide in the cytosol. Glycolate oxidase (EC 1.1.3.15), encoded by WP_017929204.1 and WP_017929205.1 and WP_017929206.1.
- Glyoxylate + H2O + NAD+ → 2 H+ + NADH + Oxalate in the cytosol. Glyoxylate oxidase, encoded by WP_017929631.1.
- Glycine + H2O + O2 → Glyoxylate + Hydrogen peroxide + Ammonium in the cytosol. Glycine oxidase (EC 1.4.3.19, 1.4.3.3), encoded by WP_017927608.1.

Genes: WP_017929631.1, WP_017929204.1, WP_017929205.1, WP_017929206.1, WP_017927608.1

Subsystem: Glyoxylate and dicarboxylate metabolism